Nucleotides and nucleic acids in Domibacillus tundrae PAMC 80007
Subsystem of EMBL GEMs Domibacillus tundrae PAMC 80007, a genome-scale metabolic model of Domibacillus tundrae PAMC 80007. It holds 12 reactions and 8 genes.
The model file names no subsystems; reactions are grouped by the subsystem or pathway that their identifiers have in BiGG, VMH, KEGG or MetaCyc, so a group may be only a fragment of its pathway.

reaction | equation | compartment | EC | gene rule | PMID
3  nucleotidase  3  AMP | H2O + 3'-AMP => Adenosine + Phosphate | cytosol | 3.1.3.6 | WP_046179802.1 | -
3  nucleotidase  3  UMP | H2O + 3'-UMP => Phosphate + Uridine | cytosol | 3.1.3.6 | WP_046179802.1 | -
3  nucleotidase  3  cMP | H2O + 3'-cmp => Cytidine + Phosphate | cytosol | 3.1.3.6 | WP_046179802.1 | -
3  nucleotidase  guanosine 3  phosphate | H2O + 3'-GMP => Guanosine + Phosphate | cytosol | 3.1.3.6 | WP_046179802.1 | -
NAD kinase  GTP | GTP + NAD+ => GDP + H+ + NADP+ | cytosol | 2.7.1.23 | WP_046179868.1 | -
NAD kinase  dATP | DATP + NAD+ => DADP + H+ + NADP+ | cytosol | 2.7.1.23 | WP_046179868.1 | -
NAD kinase  dGTP | DGTP + NAD+ => DGDP + H+ + NADP+ | cytosol | 2.7.1.23 | WP_046179868.1 | -
NAD kinase  dCTP | DCTP + NAD+ => DCDP + H+ + NADP+ | cytosol | 2.7.1.23 | WP_046179868.1 | -
NAD kinase  dTTP | DTTP + NAD+ => DTDP + H+ + NADP+ | cytosol | 2.7.1.23 | WP_046179868.1 | -
Phosphoribosylformylglycinamidine synthase | ATP + N2-Formyl-N1-(5-phospho-D-ribosyl)glycinamide + L-Glutamine + H2O => ADP + 2-(Formamido)-N1-(5-phospho-D-ribosyl)acetamidine + L-Glutamate + 2 H+ + Phosphate | cytosol | 6.3.5.3 | WP_046180191.1 and WP_046180192.1 and WP_046180193.1 | -
Phosphoribosylaminoimidazole synthetase | ATP + 2-(Formamido)-N1-(5-phospho-D-ribosyl)acetamidine => ADP + 5-amino-1-(5-phospho-D-ribosyl)imidazole + H+ + Phosphate | cytosol | 6.3.3.1 | WP_046180195.1 | -
Uricase | 2 H2O + O2 + Urate => Allantoin + CO2 + Hydrogen peroxide | cytosol | 1.7.3.3 | WP_046180736.1 or WP_046180838.1 | -